# Starch and sucrose metabolism - Lactiplantibacillus brownii
KEGG pathway lbs00500
Organism: Lactiplantibacillus brownii (Prokaryotes > Bacteria > Bacilli > Lactiplantibacillus)
Derived from the reference map by orthology, which does not show that the pathway is active here.
Only part of this genome's gene assignments is listed here.
Class: Metabolism > Carbohydrate metabolism

Glycogen biosynthesis, glucose-1P => glycogen/starch (module M00854, complete in this genome):
1) D-Glucose 1-phosphate => UDP-glucose. UTP + D-Glucose 1-phosphate <=> Diphosphate + UDP-glucose (R00289, EC 2.7.7.9). Catalysed by UTP--glucose-1-phosphate uridylyltransferase: galU (MH1LPH_05690).
2) UDP-glucose => Amylose. Reaction R00292.
3) From the substrate of step 1: D-Glucose 1-phosphate => ADP-glucose. ATP + D-Glucose 1-phosphate <=> Diphosphate + ADP-glucose (R00948, EC 2.7.7.27). Catalysed by glucose-1-phosphate adenylyltransferase: glgC (MH1LPH_00170), glgD (MH1LPH_00180).
4) ADP-glucose => Amylose. ADP-glucose + Amylose <=> ADP + Amylose (R02421, EC 2.4.1.21). Catalysed by starch synthase: glgA (MH1LPH_00190).
5) Amylose <=> Starch (R02110, EC 2.4.1.18). Catalysed by 1,4-alpha-glucan branching enzyme: glgB (MH1LPH_00160).

Glycogen degradation, glycogen => glucose-6P (module M00855, partly present):
1) Starch => D-Glucose 1-phosphate. Starch + Orthophosphate <=> Amylose + D-Glucose 1-phosphate (R02111, EC 2.4.1.1). Catalysed by glycogen phosphorylase: glgP (MH1LPH_00200).
2) D-Glucose 1-phosphate <=> D-Glucose 6-phosphate (R08639, EC 5.4.2.2). Catalysed by phosphoglucomutase: pgm (MH1LPH_05780).

Further reactions:
* D-Glucose => D-Glucose 6-phosphate. ATP + D-Glucose <=> ADP + D-Glucose 6-phosphate (R00299, EC 2.7.1.2). Catalysed by glucokinase: MH1LPH_12280.
* D-Glucose 6-phosphate <=> D-Fructose 6-phosphate (R00771, EC 5.3.1.9). Catalysed by glucose-6-phosphate isomerase: pgi (MH1LPH_19180).
* alpha,alpha'-Trehalose 6-phosphate => D-Glucose + D-Glucose 6-phosphate. H2O + alpha,alpha'-Trehalose 6-phosphate <=> D-Glucose + D-Glucose 6-phosphate (R00837, EC 3.2.1.122). Catalysed by maltose-6'-phosphate glucosidase: simA_1 (MH1LPH_27730), simA_2 (MH1LPH_27770).
* alpha,alpha-Trehalose => alpha,alpha'-Trehalose 6-phosphate. alpha,alpha-Trehalose + Protein N(pi)-phospho-L-histidine <=> alpha,alpha'-Trehalose 6-phosphate + Protein histidine (R02780, EC 2.7.1.201). Catalysed by sugar PTS system EIIA component: MH1LPH_24110.
* Cellobiose => D-Glucose. Cellobiose + H2O <=> 2 D-Glucose (R00306, EC 3.2.1.21). Catalysed by beta-glucosidase: MH1LPH_01490.
* Cellobiose => 6-Phospho-beta-D-glucosyl-(1,4)-D-glucose. Protein N(pi)-phospho-L-histidine + Cellobiose <=> Protein histidine + 6-Phospho-beta-D-glucosyl-(1,4)-D-glucose (R11172, EC 2.7.1.205). Catalysed by cellobiose PTS system EIIB component: pts23B_1 (MH1LPH_01240), pts23B_2 (MH1LPH_01270), pts20B (MH1LPH_21710), MH1LPH_26610; cellobiose PTS system EIIC component: MH1LPH_23160, MH1LPH_26600.
* Cellodextrin => Cellobiose + D-Glucose. Cellodextrin + (n-2) H2O <=> (n-2) D-Glucose + Cellobiose (R02887, EC 3.2.1.21). Catalysed by beta-glucosidase: MH1LPH_01490.
* Starch <=> Dextrin + Maltose (R02112, EC 3.2.1.1). Catalysed by alpha-amylase: malS (MH1LPH_01580).
* Maltose => D-Glucose. Maltose + H2O <=> 2 D-Glucose (R00028, EC 3.2.1.20). Catalysed by alpha-glucosidase: malA1 (MH1LPH_01530).
* Maltose => D-Glucose + beta-D-Glucose 1-phosphate. Maltose + Orthophosphate <=> D-Glucose + beta-D-Glucose 1-phosphate (R01555, EC 2.4.1.8). Catalysed by maltose phosphorylase: mapB (MH1LPH_01600).
* Maltose => Maltose 6'-phosphate. Protein N(pi)-phospho-L-histidine + Maltose <=> Protein histidine + Maltose 6'-phosphate (R04111, EC 2.7.1.208). Catalysed by sugar PTS system EIIA component: MH1LPH_24110.
* Maltose 6'-phosphate => D-Glucose + D-Glucose 6-phosphate. H2O + Maltose 6'-phosphate <=> D-Glucose + D-Glucose 6-phosphate (R00838, EC 3.2.1.122). Catalysed by maltose-6'-phosphate glucosidase: simA_1, simA_2.
* Dextrin => D-Glucose. Dextrin + H2O <=> D-Glucose + Dextrin (R01791, EC 3.2.1.10). Catalysed by oligo-1,6-glucosidase: MH1LPH_01680, MH1LPH_01710.
* Maltodextrin => Maltose. Maltodextrin + H2O <=> Maltose (R11262, EC 3.2.1.1). Catalysed by alpha-amylase: malS.
* Sucrose => D-Glucose + D-Fructose. Sucrose + H2O <=> D-Fructose + D-Glucose (R00801, EC 3.2.1.10, 3.2.1.20, 3.2.1.26). Catalysed by oligo-1,6-glucosidase: MH1LPH_01680, MH1LPH_01710; alpha-glucosidase: malA1; beta-fructofuranosidase: scrB (MH1LPH_01660).
* D-Fructose => D-Fructose 6-phosphate. ATP + D-Fructose <=> ADP + D-Fructose 6-phosphate (R00760, EC 2.7.1.4). Catalysed by fructokinase: sacK2 (MH1LPH_27950).
* Sucrose => Sucrose 6-phosphate. Sucrose + Protein N(pi)-phospho-L-histidine <=> Sucrose 6-phosphate + Protein histidine (R00811, EC 2.7.1.211). Catalysed by sucrose PTS system EIIBCA or EIIBC component: pts1BCA (MH1LPH_01650).
* Sucrose 6-phosphate => D-Fructose + D-Glucose 6-phosphate. Sucrose 6-phosphate + H2O <=> D-Fructose + D-Glucose 6-phosphate (R03921, EC 3.2.1.26). Catalysed by beta-fructofuranosidase: scrB.
* Isomaltose => D-Glucose. Isomaltose + H2O <=> alpha-D-Glucose + D-Glucose (R01718, EC 3.2.1.10). Catalysed by oligo-1,6-glucosidase: MH1LPH_01680, MH1LPH_01710.
* beta-D-Glucoside => D-Glucose. beta-D-Glucoside + H2O <=> D-Glucose + ROH (R03527, EC 3.2.1.21). Catalysed by beta-glucosidase: MH1LPH_01490.

Modules complete in this genome:
* Glycogen biosynthesis, glucose-1P => glycogen/starch (M00854)
